Protein glycosylation in Pygocentrus nattereri (part 1 of 2)

Class: Protein modification. Proteins placed by automatic annotation (unreviewed entries).

Member: alpha-1,3-mannosyl-glycoprotein 2-beta-N-acetylglucosaminyltransferase (EC 2.4.1.101). Genes: ENSPNAG00000018099.2 (A0A3B4E5R3)
  N(4)-(alpha-D-Man-(1->3)-[alpha-D-Man-(1->3)-[alpha-D-Man-(1->6)]-alpha-D-Man-(1->6)]-beta-D-Man-(1->4)-beta-D-GlcNAc-(1->4)-beta-D-GlcNAc)-L-asparaginyl-[protein] (N-glucan mannose isomer 5A1,2) + UDP-N-acetyl-alpha-D-glucosamine = N(4)-{beta-D-GlcNAc-(1->2)-alpha-D-Man-(1->3)-[alpha-D-Man-(1->3)-[alpha-D-Man-(1->6)]-alpha-D-Man-(1->6)]-beta-D-Man-(1->4)-beta-D-GlcNAc-(1->4)-beta-D-GlcNAc}-L-asparaginyl-[protein] + UDP + H(+) [RHEA:11456]
Member: D-ribitol-5-phosphate cytidylyltransferase (EC 2.7.7.40). Genes: CRPPA (A0A3B4BVA8)
  D-ribitol 5-phosphate + CTP + H(+) = CDP-L-ribitol + diphosphate [RHEA:12456]
  D-ribulose 5-phosphate + CTP + H(+) = CDP-D-ribulose + diphosphate [RHEA:53612]
  D-ribose 5-phosphate + CTP + H(+) = CDP-D-ribose + diphosphate [RHEA:53872]
Member: glycoprotein 6-alpha-L-fucosyltransferase (EC 2.4.1.68). Genes: ENSPNAG00000026320.2 (A0A3B4D5L1)
  N(4)-{beta-D-GlcNAc-(1->2)-alpha-D-Man-(1->3)-[beta-D-GlcNAc-(1->2)-alpha-D-Man-(1->6)]-beta-D-Man-(1->4)-beta-D-GlcNAc-(1->4)-beta-D-GlcNAc}-L-asparaginyl-[protein] + GDP-beta-L-fucose = an N(4)-{beta-D-GlcNAc-(1->2)-alpha-D-Man-(1->3)-[beta-D-GlcNAc-(1->2)-alpha-D-Man-(1->6)]-beta-D-Man-(1->4)-beta-D-GlcNAc-(1->4)-[alpha-L-Fuc-(1->6)]-beta-D-GlcNAc}-L-asparaginyl-[protein] + GDP + H(+) [RHEA:12985]
Member: UDP-N-acetylglucosamine--dolichyl-phosphate N-acetylglucosaminephosphotransferase (EC 2.7.8.15). Genes: DPAGT1 (A0A3B4C431)
  a di-trans,poly-cis-dolichyl phosphate + UDP-N-acetyl-alpha-D-glucosamine = an N-acetyl-alpha-D-glucosaminyl-diphospho-di-trans,poly-cis-dolichol + UMP [RHEA:13289]
Member: dolichyldiphosphatase (EC 3.6.1.43). Genes: DOLPP1 (A0A3B4CHA9)
  a di-trans,poly-cis-dolichyl diphosphate + H2O = a di-trans,poly-cis-dolichyl phosphate + phosphate + H(+) [RHEA:14385]
Member: xylosylprotein 4-beta-galactosyltransferase (EC 2.4.1.133). Genes: B4GALT7 (A0A3B4D4Y1)
  3-O-(beta-D-xylosyl)-L-seryl-[protein] + UDP-alpha-D-galactose = 3-O-(beta-D-galactosyl-(1->4)-beta-D-xylosyl)-L-seryl-[protein] + UDP + H(+) [RHEA:15297]
Member: N-acetylgalactosaminide beta-1,3-galactosyltransferase (EC 2.4.1.122). Genes: ENSPNAG00000013564.2 (A0A3B4C892), ENSPNAG00000023689.2 (A0A3B4D1N8), ENSPNAG00000015077.2 (A0A3B4E0G6), ENSPNAG00000016384.2 (A0A3B4E3Z0)
  an N-acetyl-alpha-D-galactosaminyl derivative + UDP-alpha-D-galactose = a beta-D-galactosyl-(1->3)-N-acetyl-alpha-D-galactosaminyl derivative + UDP + H(+) [RHEA:15621]
Member: alpha-1,6-mannosyl-glycoprotein 6-beta-N-acetylglucosaminyltransferase (EC 2.4.1.155). Genes: ENSPNAG00000002611.2 (A0A3B4C817), MGAT5 (A0A3B4C8C1), ENSPNAG00000028590.2 (A0A3B4DEF8)
  N(4)-{beta-D-GlcNAc-(1->2)-[beta-D-GlcNAc-(1->4)]-alpha-D-Man-(1->3)-[beta-D-GlcNAc-(1->2)-alpha-D-Man-(1->6)]-beta-D-Man-(1->4)-beta-D-GlcNAc-(1->4)-beta-D-GlcNAc}-L-asparaginyl-[protein] + UDP-N-acetyl-alpha-D-glucosamine = N(4)-{beta-D-GlcNAc-(1->2)-[beta-D-GlcNAc-(1->4)]-alpha-D-Man-(1->3)-[beta-D-GlcNAc-(1->2)-[beta-D-GlcNAc-(1->6)]-alpha-D-Man-(1->6)]-beta-D-Man-(1->4)-beta-D-GlcNAc-(1->4)-beta-D-GlcNAc}-L-asparaginyl-[protein] + UDP + H(+) [RHEA:16921]
Member: dolichyl-phosphate-mannose--protein mannosyltransferase (EC 2.4.1.109). Genes: POMT2 (A0A3B4E9Y8)
  a di-trans,poly-cis-dolichyl beta-D-mannosyl phosphate + L-seryl-[protein] = 3-O-(alpha-D-mannosyl)-L-seryl-[protein] + a di-trans,poly-cis-dolichyl phosphate + H(+) [RHEA:17377]
  a di-trans,poly-cis-dolichyl beta-D-mannosyl phosphate + L-threonyl-[protein] = 3-O-(alpha-D-mannosyl)-L-threonyl-[protein] + a di-trans,poly-cis-dolichyl phosphate + H(+) [RHEA:53396]
Member: N-acetyllactosamine synthase (EC 2.4.1.90). Genes: B4GALT2 (A0A3B4BQ17), ENSPNAG00000021341.2 (A0A3B4CWY4), B4GALT1 (A0A3B4DC28), ENSPNAG00000011957.2 (A0A3B4DT58)
  N-acetyl-D-glucosamine + UDP-alpha-D-galactose = beta-D-galactosyl-(1->4)-N-acetyl-D-glucosamine + UDP + H(+) [RHEA:17745]
Member: N-acetyllactosamine synthase (EC 2.4.1.90); neolactotriaosylceramide beta-1,4-galactosyltransferase (EC 2.4.1.275); beta-N-acetylglucosaminylglycopeptide beta-1,4-galactosyltransferase (EC 2.4.1.38). Genes: B4GALT3 (A0A3B4DZR0)
  N-acetyl-D-glucosamine + UDP-alpha-D-galactose = beta-D-galactosyl-(1->4)-N-acetyl-D-glucosamine + UDP + H(+) [RHEA:17745]
  a beta-D-GlcNAc-(1->3)-beta-D-Gal-(1->4)-beta-D-Glc-(1<->1)-Cer(d18:1(4E)) + UDP-alpha-D-galactose = a neolactoside nLc4Cer(d18:1(4E)) + UDP + H(+) [RHEA:31499]
  an N-acetyl-beta-D-glucosaminyl derivative + UDP-alpha-D-galactose = a beta-D-galactosyl-(1->4)-N-acetyl-beta-D-glucosaminyl derivative + UDP + H(+) [RHEA:22932]
  a beta-D-glucosylceramide + UDP-alpha-D-galactose = a beta-D-galactosyl-(1->4)-beta-D-glucosyl-(1<->1)-ceramide + UDP + H(+) [RHEA:62552]
  a neolactoside IV(3)-beta-GlcNAc-nLc4Cer + UDP-alpha-D-galactose = a neolactoside nLc6Cer + UDP + H(+) [RHEA:62548]
Member: N-acetylglucosaminyl-proteoglycan 4-beta-glucuronosyltransferase (EC 2.4.1.225); glucuronosyl-N-acetylglucosaminyl-proteoglycan 4-alpha-N-acetylglucosaminyltransferase (EC 2.4.1.224). Genes: ENSPNAG00000024449.2 (A0A3B4D570), ENSPNAG00000005416.2 (A0A3B4EFU2)
  3-O-{alpha-D-GlcNAc-[(1->4)-beta-D-GlcA-(1->4)-alpha-D-GlcNAc](n)-(1->4)-beta-D-GlcA-(1->3)-beta-D-Gal-(1->3)-beta-D-Gal-(1->4)-beta-D-Xyl}-L-seryl-[protein] + UDP-alpha-D-glucuronate = 3-O-{[(1->4)-beta-D-GlcA-(1->4)-alpha-D-GlcNAc](n+1)-(1->4)-beta-D-GlcA-(1->3)-beta-D-Gal-(1->3)-beta-D-Gal-(1->4)-beta-D-Xyl}-L-seryl-[protein] + UDP + H(+) [RHEA:20908]
  3-O-{[(1->4)-beta-D-GlcA-(1->4)-alpha-D-GlcNAc](n)-(1->4)-beta-D-GlcA-(1->3)-beta-D-Gal-(1->3)-beta-D-Gal-(1->4)-beta-D-Xyl}-L-seryl-[protein] + UDP-N-acetyl-alpha-D-glucosamine = 3-O-{alpha-D-GlcNAc-[(1->4)-beta-D-GlcA-(1->4)-alpha-D-GlcNAc](n)-(1->4)-beta-D-GlcA-(1->3)-beta-D-Gal-(1->3)-beta-D-Gal-(1->4)-beta-D-Xyl}-L-seryl-[protein] + UDP + H(+) [RHEA:16213]
Member: dolichyl-phosphate beta-D-mannosyltransferase (EC 2.4.1.83). Genes: DPM1 (A0A3B4E2E0)
  a di-trans,poly-cis-dolichyl phosphate + GDP-alpha-D-mannose = a di-trans,poly-cis-dolichyl beta-D-mannosyl phosphate + GDP [RHEA:21184]
Member: dolichyl-diphosphooligosaccharide--protein glycotransferase (EC 2.4.99.18). Genes: STT3B (A0A3B4BQF3)
  a di-trans,poly-cis-dolichyl diphosphooligosaccharide + L-asparaginyl-[protein] = N(4)-(oligosaccharide-(1->4)-N-acetyl-beta-D-glucosaminyl-(1->4)-N-acetyl-beta-D-glucosaminyl)-L-asparaginyl-[protein] + a di-trans,poly-cis-dolichyl diphosphate + H(+) [RHEA:22980]
Member: galactosylgalactosylxylosylprotein 3-beta-glucuronosyltransferase (EC 2.4.1.135). Genes: B3GAT2 (A0A3B4BUE5), B3GAT1 (A0A3B4DF98), B3GAT3 (A0A3B4E956), ENSPNAG00000004693.2 (A0A3B4ENF9)
  3-O-(beta-D-galactosyl-(1->3)-beta-D-galactosyl-(1->4)-beta-D-xylosyl)-L-seryl-[protein] + UDP-alpha-D-glucuronate = 3-O-(beta-D-GlcA-(1->3)-beta-D-Gal-(1->3)-beta-D-Gal-(1->4)-beta-D-Xyl)-L-seryl-[protein] + UDP + H(+) [RHEA:24168]
Member: GDP-Man:Man2GlcNAc2-PP-dolichol alpha-1,6-mannosyltransferase (EC 2.4.1.257); GDP-Man:Man1GlcNAc2-PP-dolichol alpha-1,3-mannosyltransferase (EC 2.4.1.132). Genes: ALG2 (A0A3B4D8J3)
  an alpha-D-Man-(1->3)-beta-D-Man-(1->4)-beta-D-GlcNAc-(1->4)-alpha-D-GlcNAc-diphospho-di-trans,poly-cis-dolichol + GDP-alpha-D-mannose = an alpha-D-Man-(1->3)-[alpha-D-Man-(1->6)]-beta-D-Man-(1->4)-beta-D-GlcNAc-(1->4)-alpha-D-GlcNAc-diphospho-di-trans,poly-cis-dolichol + GDP + H(+) [RHEA:29519]
  a beta-D-Man-(1->4)-beta-D-GlcNAc-(1->4)-alpha-D-GlcNAc-diphospho-di-trans,poly-cis-dolichol + GDP-alpha-D-mannose = an alpha-D-Man-(1->3)-beta-D-Man-(1->4)-beta-D-GlcNAc-(1->4)-alpha-D-GlcNAc-diphospho-di-trans,poly-cis-dolichol + GDP + H(+) [RHEA:29515]
  an alpha-D-Man-(1->6)-beta-D-Man-(1->4)-beta-D-GlcNAc-(1->4)-alpha-D-GlcNAc-diphospho-di-trans,poly-cis-dolichol + GDP-alpha-D-mannose = an alpha-D-Man-(1->3)-[alpha-D-Man-(1->6)]-beta-D-Man-(1->4)-beta-D-GlcNAc-(1->4)-alpha-D-GlcNAc-diphospho-di-trans,poly-cis-dolichol + GDP + H(+) [RHEA:79027]
  a beta-D-Man-(1->4)-beta-D-GlcNAc-(1->4)-alpha-D-GlcNAc-diphospho-di-trans,poly-cis-dolichol + GDP-alpha-D-mannose = an alpha-D-Man-(1->6)-beta-D-Man-(1->4)-beta-D-GlcNAc-(1->4)-alpha-D-GlcNAc-diphospho-di-trans,poly-cis-dolichol + GDP + H(+) [RHEA:79023]
Member: GDP-Man:Man3GlcNAc2-PP-dolichol alpha-1,2-mannosyltransferase (EC 2.4.1.131). Genes: ALG11 (A0A3B4DMT1)
  an alpha-D-Man-(1->3)-[alpha-D-Man-(1->6)]-beta-D-Man-(1->4)-beta-D-GlcNAc-(1->4)-alpha-D-GlcNAc-diphospho-di-trans,poly-cis-dolichol + 2 GDP-alpha-D-mannose = an alpha-D-Man-(1->2)-alpha-D-Man-(1->2)-alpha-D-Man-(1->3)-[alpha-D-Man-(1->6)]-beta-D-Man-(1->4)-beta-D-GlcNAc-(1->4)-alpha-D-GlcNAc-diphospho-di-trans,poly-cis-dolichol + 2 GDP + 2 H(+) [RHEA:29523]
Member: dolichyl-P-Man:Man5GlcNAc2-PP-dolichol alpha-1,3-mannosyltransferase (EC 2.4.1.258). Genes: ALG3 (A0A3B4EBE8)
  an alpha-D-Man-(1->2)-alpha-D-Man-(1->2)-alpha-D-Man-(1->3)-[alpha-D-Man-(1->6)]-beta-D-Man-(1->4)-beta-D-GlcNAc-(1->4)-alpha-D-GlcNAc-diphospho-di-trans,poly-cis-dolichol + a di-trans,poly-cis-dolichyl beta-D-mannosyl phosphate = an alpha-D-Man-(1->2)-alpha-D-Man-(1->2)-alpha-D-Man-(1->3)-[alpha-D-Man-(1->3)-alpha-D-Man-(1->6)]-beta-D-Man-(1->4)-beta-D-GlcNAc-(1->4)-alpha-D-GlcNAc-diphospho-di-trans,poly-cis-dolichol + a di-trans,poly-cis-dolichyl phosphate + H(+) [RHEA:29527]
Member: dolichyl-P-Man:Man7GlcNAc2-PP-dolichol alpha-1,6-mannosyltransferase (EC 2.4.1.260). Genes: ALG12 (A0A3B4DFN7)
  an alpha-D-Man-(1->2)-alpha-D-Man-(1->2)-alpha-D-Man-(1->3)-[alpha-D-Man-(1->2)-alpha-D-Man-(1->3)-alpha-D-Man-(1->6)]-beta-D-Man-(1->4)-beta-D-GlcNAc-(1->4)-alpha-D-GlcNAc-diphospho-di-trans,poly-cis-dolichol + a di-trans,poly-cis-dolichyl beta-D-mannosyl phosphate = an alpha-D-Man-(1->2)-alpha-D-Man-(1->2)-alpha-D-Man-(1->3)-[alpha-D-Man-(1->2)-alpha-D-Man-(1->3)-[alpha-D-Man-(1->6)]-alpha-D-Man-(1->6)]-beta-D-Man-(1->4)-beta-D-GlcNAc-(1->4)-alpha-D-GlcNAc-diphospho-di-trans,poly-cis-dolichol + a di-trans,poly-cis-dolichyl phosphate + H(+) [RHEA:29535]
Member: dolichyl-P-Glc:Man9GlcNAc2-PP-dolichol alpha-1,3-glucosyltransferase (EC 2.4.1.267). Genes: ALG6 (A0A3B4DMV7)
  an alpha-D-Man-(1->2)-alpha-D-Man-(1->2)-alpha-D-Man-(1->3)-[alpha-D-Man-(1->2)-alpha-D-Man-(1->3)-[alpha-D-Man-(1->2)-alpha-D-Man-(1->6)]-alpha-D-Man-(1->6)]-beta-D-Man-(1->4)-beta-D-GlcNAc-(1->4)-alpha-D-GlcNAc-diphospho-di-trans,poly-cis-dolichol + a di-trans,poly-cis-dolichyl beta-D-glucosyl phosphate = an alpha-D-Glc-(1->3)-alpha-D-Man-(1->2)-alpha-D-Man-(1->2)-alpha-D-Man-(1->3)-[alpha-D-Man-(1->2)-alpha-D-Man-(1->3)-[alpha-D-Man-(1->2)-alpha-D-Man-(1->6)]-alpha-D-Man-(1->6)]-beta-D-Man-(1->4)-beta-D-GlcNAc-(1->4)-alpha-D-GlcNAc-diphospho-di-trans,poly-cis-dolichol + a di-trans,poly-cis-dolichyl phosphate + H(+) [RHEA:30635]
Member: glucosylceramide beta-1,4-galactosyltransferase (EC 2.4.1.274). Genes: B4GALT5 (A0A3B4D0L2), B4GALT6 (A0A3B4DDD3)
  a beta-D-glucosyl-(1<->1')-N-acylsphing-4-enine + UDP-alpha-D-galactose = a beta-D-Gal-(1->4)-beta-D-Glc-(1<->1)-Cer(d18:1(4E)) + UDP + H(+) [RHEA:31495]
Member: protein O-mannose beta-1,4-N-acetylglucosaminyltransferase (EC 2.4.1.312). Genes: POMGNT2 (A0A3B4EBR0)
  3-O-(alpha-D-mannosyl)-L-threonyl-[protein] + UDP-N-acetyl-alpha-D-glucosamine = 3-O-(N-acetyl-beta-D-glucosaminyl-(1->4)-alpha-D-mannosyl)-L-threonyl-[protein] + UDP + H(+) [RHEA:37663]
Member: polypeptide N-acetylgalactosaminyltransferase (EC 2.4.1.41). Genes: GALNT16 (A0A3B4BXG1), GALNT6 (A0A3B4C726), GALNT2 (A0A3B4CDW8), GALNTL6 (A0A3B4CPP7), GALNT10 (A0A3B4CWD3), GALNT3 (A0A3B4D1X0), GALNT14 (A0A3B4DE02), GALNT11 (A0A3B4DFN2)
  L-threonyl-[protein] + UDP-N-acetyl-alpha-D-galactosamine = a 3-O-[N-acetyl-alpha-D-galactosaminyl]-L-threonyl-[protein] + UDP + H(+) [RHEA:52424]
  L-seryl-[protein] + UDP-N-acetyl-alpha-D-galactosamine = a 3-O-[N-acetyl-alpha-D-galactosaminyl]-L-seryl-[protein] + UDP + H(+) [RHEA:23956]
Member: ditrans,polycis-polyprenyl diphosphate synthase [(2E,6E)-farnesyl diphosphate specific] (EC 2.5.1.87). Genes: NUS1 (A0A3B4CA01)
  n isopentenyl diphosphate + (2E,6E)-farnesyl diphosphate = a di-trans,poly-cis-polyprenyl diphosphate + n diphosphate [RHEA:53008]
Member: dolichyl-phosphate-mannose--protein mannosyltransferase (EC 2.4.1.109). Genes: POMT2 (A0A3B4CX17), POMT1 (A0A3B4EM58)
  a di-trans,poly-cis-dolichyl beta-D-mannosyl phosphate + L-threonyl-[protein] = 3-O-(alpha-D-mannosyl)-L-threonyl-[protein] + a di-trans,poly-cis-dolichyl phosphate + H(+) [RHEA:53396]
  a di-trans,poly-cis-dolichyl beta-D-mannosyl phosphate + L-seryl-[protein] = 3-O-(alpha-D-mannosyl)-L-seryl-[protein] + a di-trans,poly-cis-dolichyl phosphate + H(+) [RHEA:17377]
Member. Genes: POMGNT1 (A0A3B4BW44)
  3-O-(alpha-D-mannosyl)-L-threonyl-[protein] + UDP-N-acetyl-alpha-D-glucosamine = 3-O-(N-acetyl-beta-D-glucosaminyl-(1->2)-alpha-D-mannosyl)-L-threonyl-[protein] + UDP + H(+) [RHEA:54128]
Member. Genes: FUT7 (A0A3B4C0T3)
  an N-acetyl-alpha-neuraminyl-(2->3)-beta-D-galactosyl-(1->4)-N-acetyl-beta-D-glucosaminyl derivative + GDP-beta-L-fucose = an alpha-Neu5Ac-(2->3)-beta-D-Gal-(1->4)-[alpha-L-Fuc-(1->3)]-beta-D-GlcNAc derivative + GDP + H(+) [RHEA:56076]
Member: 4-galactosyl-N-acetylglucosaminide 3-alpha-L-fucosyltransferase (EC 2.4.1.152). Genes: FUT9 (A0A3B4CM04)
  an N-acetyl-alpha-neuraminyl-(2->3)-beta-D-galactosyl-(1->4)-N-acetyl-beta-D-glucosaminyl derivative + GDP-beta-L-fucose = an alpha-Neu5Ac-(2->3)-beta-D-Gal-(1->4)-[alpha-L-Fuc-(1->3)]-beta-D-GlcNAc derivative + GDP + H(+) [RHEA:56076]
  a beta-D-galactosyl-(1->4)-N-acetyl-beta-D-glucosaminyl derivative + GDP-beta-L-fucose = a beta-D-galactosyl-(1->4)-[alpha-L-fucosyl-(1->3)]-N-acetyl-beta-D-glucosaminyl derivative + GDP + H(+) [RHEA:14257]
  a neolactoside nLc4Cer + GDP-beta-L-fucose = a neolactoside III(3)-alpha-Fuc-nLc4Cer + GDP + H(+) [RHEA:48376]
  an alpha-Neu5Ac-(2->3)-beta-D-Gal-(1->4)-beta-D-GlcNAc-(1->3)-beta-D-Gal-(1->4)-beta-D-GlcNAc derivative + GDP-beta-L-fucose = an alpha-Neu5Ac-(2->3)-beta-D-Gal-(1->4)-beta-D-GlcNAc-(1->3)-beta-D-Gal-(1->4)-[alpha-L-Fuc-(1->3)]-beta-D-GlcNAc derivative + GDP + H(+) [RHEA:68044]
  alpha-D-galactosyl-(1->3)-beta-D-galactosyl-(1->4)-N-acetyl-beta-D-glucosaminyl-(1->3)-beta-D-galactosyl-(1->4)-beta-D-glucosyl-(1<->1')-ceramide + GDP-beta-L-fucose = a neolactoside IV(3)-alpha-Gal,III(3)-alpha-Fuc-nLc4Cer + GDP + H(+) [RHEA:48380]
  alpha-N-glycoloylneuraminosyl-(2->3)-beta-D-galactosyl-(1->4)-N-acetyl-beta-D-glucosaminyl-(1->3)-beta-D-galactosyl-(1->4)-N-acetyl-beta-D-glucosaminyl-(1->3)-beta-D-galactosyl-(1->4)-beta-D-glucosyl-(1<->1')-ceramide + GDP-beta-L-fucose = alpha-N-glycoloylneuraminosyl-(2->3)-beta-D-galactosyl-(1->4)-N-acetyl-beta-D-glucosaminyl-(1->3)-beta-D-galactosyl-(1->4)-[alpha-L-fucosyl-(1->3)]-N-acetyl-beta-D-glucosaminyl-(1->3)-beta-D-galactosyl-(1->4)-beta-D-glucosyl-(1<->1')-ceramide + GDP + H(+) [RHEA:48388]
  beta-D-Gal-(1->4)-beta-D-GlcNAc-(1->3)-beta-D-Gal-(1->4)-D-Glc + GDP-beta-L-fucose = beta-D-Gal-(1->4)-[alpha-L-Fuc-(1->3)]-beta-D-GlcNAc-(1->3)-beta-D-Gal-(1->4)-D-Glc + GDP + H(+) [RHEA:77187]
  an alpha-L-Fuc-(1->2)-beta-D-Gal-(1->4)-beta-D-GlcNAc derivative + GDP-beta-L-fucose = an alpha-L-Fuc-(1->2)-beta-D-Gal-(1->4)-[alpha-L-Fuc-(1->3)]-beta-D-GlcNAc derivative + GDP + H(+) [RHEA:77191]
Member: 4-galactosyl-N-acetylglucosaminide 3-alpha-L-fucosyltransferase (EC 2.4.1.152). Genes: FUT9 (A0A3B4E1J9)
  an N-acetyl-alpha-neuraminyl-(2->3)-beta-D-galactosyl-(1->4)-N-acetyl-beta-D-glucosaminyl derivative + GDP-beta-L-fucose = an alpha-Neu5Ac-(2->3)-beta-D-Gal-(1->4)-[alpha-L-Fuc-(1->3)]-beta-D-GlcNAc derivative + GDP + H(+) [RHEA:56076]
  a beta-D-galactosyl-(1->4)-N-acetyl-beta-D-glucosaminyl derivative + GDP-beta-L-fucose = a beta-D-galactosyl-(1->4)-[alpha-L-fucosyl-(1->3)]-N-acetyl-beta-D-glucosaminyl derivative + GDP + H(+) [RHEA:14257]
  a neolactoside nLc4Cer + GDP-beta-L-fucose = a neolactoside III(3)-alpha-Fuc-nLc4Cer + GDP + H(+) [RHEA:48376]
  an alpha-Neu5Ac-(2->3)-beta-D-Gal-(1->4)-beta-D-GlcNAc-(1->3)-beta-D-Gal-(1->4)-beta-D-GlcNAc derivative + GDP-beta-L-fucose = an alpha-Neu5Ac-(2->3)-beta-D-Gal-(1->4)-beta-D-GlcNAc-(1->3)-beta-D-Gal-(1->4)-[alpha-L-Fuc-(1->3)]-beta-D-GlcNAc derivative + GDP + H(+) [RHEA:68044]
  alpha-D-galactosyl-(1->3)-beta-D-galactosyl-(1->4)-N-acetyl-beta-D-glucosaminyl-(1->3)-beta-D-galactosyl-(1->4)-beta-D-glucosyl-(1<->1')-ceramide + GDP-beta-L-fucose = a neolactoside IV(3)-alpha-Gal,III(3)-alpha-Fuc-nLc4Cer + GDP + H(+) [RHEA:48380]
  beta-D-Gal-(1->4)-beta-D-GlcNAc-(1->3)-beta-D-Gal-(1->4)-D-Glc + GDP-beta-L-fucose = beta-D-Gal-(1->4)-[alpha-L-Fuc-(1->3)]-beta-D-GlcNAc-(1->3)-beta-D-Gal-(1->4)-D-Glc + GDP + H(+) [RHEA:77187]
  alpha-N-glycoloylneuraminosyl-(2->3)-beta-D-galactosyl-(1->4)-N-acetyl-beta-D-glucosaminyl-(1->3)-beta-D-galactosyl-(1->4)-N-acetyl-beta-D-glucosaminyl-(1->3)-beta-D-galactosyl-(1->4)-beta-D-glucosyl-(1<->1')-ceramide + GDP-beta-L-fucose = alpha-N-glycoloylneuraminosyl-(2->3)-beta-D-galactosyl-(1->4)-N-acetyl-beta-D-glucosaminyl-(1->3)-beta-D-galactosyl-(1->4)-[alpha-L-fucosyl-(1->3)]-N-acetyl-beta-D-glucosaminyl-(1->3)-beta-D-galactosyl-(1->4)-beta-D-glucosyl-(1<->1')-ceramide + GDP + H(+) [RHEA:48388]
  an alpha-L-Fuc-(1->2)-beta-D-Gal-(1->4)-beta-D-GlcNAc derivative + GDP-beta-L-fucose = an alpha-L-Fuc-(1->2)-beta-D-Gal-(1->4)-[alpha-L-Fuc-(1->3)]-beta-D-GlcNAc derivative + GDP + H(+) [RHEA:77191]
Member: 4-galactosyl-N-acetylglucosaminide 3-alpha-L-fucosyltransferase (EC 2.4.1.152). Genes: ENSPNAG00000005845.2 (A0A3B4CIF3)
  an N-acetyl-alpha-neuraminyl-(2->3)-beta-D-galactosyl-(1->4)-N-acetyl-beta-D-glucosaminyl derivative + GDP-beta-L-fucose = an alpha-Neu5Ac-(2->3)-beta-D-Gal-(1->4)-[alpha-L-Fuc-(1->3)]-beta-D-GlcNAc derivative + GDP + H(+) [RHEA:56076]
  a beta-D-galactosyl-(1->4)-N-acetyl-beta-D-glucosaminyl derivative + GDP-beta-L-fucose = a beta-D-galactosyl-(1->4)-[alpha-L-fucosyl-(1->3)]-N-acetyl-beta-D-glucosaminyl derivative + GDP + H(+) [RHEA:14257]
  a neolactoside nLc4Cer + GDP-beta-L-fucose = a neolactoside III(3)-alpha-Fuc-nLc4Cer + GDP + H(+) [RHEA:48376]
  an alpha-Neu5Ac-(2->3)-beta-D-Gal-(1->4)-beta-D-GlcNAc-(1->3)-beta-D-Gal-(1->4)-beta-D-GlcNAc derivative + GDP-beta-L-fucose = an alpha-Neu5Ac-(2->3)-beta-D-Gal-(1->4)-beta-D-GlcNAc-(1->3)-beta-D-Gal-(1->4)-[alpha-L-Fuc-(1->3)]-beta-D-GlcNAc derivative + GDP + H(+) [RHEA:68044]
  alpha-N-glycoloylneuraminosyl-(2->3)-beta-D-galactosyl-(1->4)-N-acetyl-beta-D-glucosaminyl-(1->3)-beta-D-galactosyl-(1->4)-N-acetyl-beta-D-glucosaminyl-(1->3)-beta-D-galactosyl-(1->4)-beta-D-glucosyl-(1<->1')-ceramide + GDP-beta-L-fucose = alpha-N-glycoloylneuraminosyl-(2->3)-beta-D-galactosyl-(1->4)-N-acetyl-beta-D-glucosaminyl-(1->3)-beta-D-galactosyl-(1->4)-[alpha-L-fucosyl-(1->3)]-N-acetyl-beta-D-glucosaminyl-(1->3)-beta-D-galactosyl-(1->4)-beta-D-glucosyl-(1<->1')-ceramide + GDP + H(+) [RHEA:48388]
  beta-D-Gal-(1->4)-beta-D-GlcNAc-(1->3)-beta-D-Gal-(1->4)-D-Glc + GDP-beta-L-fucose = beta-D-Gal-(1->4)-[alpha-L-Fuc-(1->3)]-beta-D-GlcNAc-(1->3)-beta-D-Gal-(1->4)-D-Glc + GDP + H(+) [RHEA:77187]
  an alpha-L-Fuc-(1->2)-beta-D-Gal-(1->4)-beta-D-GlcNAc derivative + GDP-beta-L-fucose = an alpha-L-Fuc-(1->2)-beta-D-Gal-(1->4)-[alpha-L-Fuc-(1->3)]-beta-D-GlcNAc derivative + GDP + H(+) [RHEA:77191]
  alpha-D-galactosyl-(1->3)-beta-D-galactosyl-(1->4)-N-acetyl-beta-D-glucosaminyl-(1->3)-beta-D-galactosyl-(1->4)-beta-D-glucosyl-(1<->1')-ceramide + GDP-beta-L-fucose = a neolactoside IV(3)-alpha-Gal,III(3)-alpha-Fuc-nLc4Cer + GDP + H(+) [RHEA:48380]
Member: 4-galactosyl-N-acetylglucosaminide 3-alpha-L-fucosyltransferase (EC 2.4.1.152). Genes: ENSPNAG00000007630.2 (A0A3B4BQB7)
  an N-acetyl-alpha-neuraminyl-(2->3)-beta-D-galactosyl-(1->4)-N-acetyl-beta-D-glucosaminyl derivative + GDP-beta-L-fucose = an alpha-Neu5Ac-(2->3)-beta-D-Gal-(1->4)-[alpha-L-Fuc-(1->3)]-beta-D-GlcNAc derivative + GDP + H(+) [RHEA:56076]
  a beta-D-galactosyl-(1->4)-N-acetyl-beta-D-glucosaminyl derivative + GDP-beta-L-fucose = a beta-D-galactosyl-(1->4)-[alpha-L-fucosyl-(1->3)]-N-acetyl-beta-D-glucosaminyl derivative + GDP + H(+) [RHEA:14257]
  a neolactoside nLc4Cer + GDP-beta-L-fucose = a neolactoside III(3)-alpha-Fuc-nLc4Cer + GDP + H(+) [RHEA:48376]
  an alpha-Neu5Ac-(2->3)-beta-D-Gal-(1->4)-beta-D-GlcNAc-(1->3)-beta-D-Gal-(1->4)-beta-D-GlcNAc derivative + GDP-beta-L-fucose = an alpha-Neu5Ac-(2->3)-beta-D-Gal-(1->4)-beta-D-GlcNAc-(1->3)-beta-D-Gal-(1->4)-[alpha-L-Fuc-(1->3)]-beta-D-GlcNAc derivative + GDP + H(+) [RHEA:68044]
  alpha-N-glycoloylneuraminosyl-(2->3)-beta-D-galactosyl-(1->4)-N-acetyl-beta-D-glucosaminyl-(1->3)-beta-D-galactosyl-(1->4)-N-acetyl-beta-D-glucosaminyl-(1->3)-beta-D-galactosyl-(1->4)-beta-D-glucosyl-(1<->1')-ceramide + GDP-beta-L-fucose = alpha-N-glycoloylneuraminosyl-(2->3)-beta-D-galactosyl-(1->4)-N-acetyl-beta-D-glucosaminyl-(1->3)-beta-D-galactosyl-(1->4)-[alpha-L-fucosyl-(1->3)]-N-acetyl-beta-D-glucosaminyl-(1->3)-beta-D-galactosyl-(1->4)-beta-D-glucosyl-(1<->1')-ceramide + GDP + H(+) [RHEA:48388]
  an alpha-L-Fuc-(1->2)-beta-D-Gal-(1->4)-beta-D-GlcNAc derivative + GDP-beta-L-fucose = an alpha-L-Fuc-(1->2)-beta-D-Gal-(1->4)-[alpha-L-Fuc-(1->3)]-beta-D-GlcNAc derivative + GDP + H(+) [RHEA:77191]
  alpha-D-galactosyl-(1->3)-beta-D-galactosyl-(1->4)-N-acetyl-beta-D-glucosaminyl-(1->3)-beta-D-galactosyl-(1->4)-beta-D-glucosyl-(1<->1')-ceramide + GDP-beta-L-fucose = a neolactoside IV(3)-alpha-Gal,III(3)-alpha-Fuc-nLc4Cer + GDP + H(+) [RHEA:48380]
  beta-D-Gal-(1->4)-beta-D-GlcNAc-(1->3)-beta-D-Gal-(1->4)-D-Glc + GDP-beta-L-fucose = beta-D-Gal-(1->4)-[alpha-L-Fuc-(1->3)]-beta-D-GlcNAc-(1->3)-beta-D-Gal-(1->4)-D-Glc + GDP + H(+) [RHEA:77187]
